Phosphatidylethanolamine biosynthesis in Muricoccus nepalensis

Class: Phospholipid metabolism. Proteins placed by automatic annotation (unreviewed entries).

Sub-pathway: phosphatidylethanolamine from CDP-diacylglycerol
Step 2 of 2: phosphatidylserine decarboxylase (EC 4.1.1.65). Genes: psd (EAH89_19415, A0A502FR78)
  a 1,2-diacyl-sn-glycero-3-phospho-L-serine + H(+) = a 1,2-diacyl-sn-glycero-3-phosphoethanolamine + CO2 [RHEA:20828]
